Fatty acid activation in Methylobacterium gossipiicola Gh 105
Subsystem of EMBL GEMs Methylobacterium gossipiicola Gh 105, a genome-scale metabolic model of Methylobacterium gossipiicola Gh 105. It holds 3 reactions and 2 genes.
The model file names no subsystems; reactions are grouped by the subsystem or pathway that their identifiers have in BiGG, VMH, KEGG or MetaCyc, so a group may be only a fragment of its pathway.

reaction | equation | compartment | EC | gene rule | PMID
Fatty acid  CoA ligase  hexadecanoate | ATP + CoA + Hexadecanoate (n-C16:0) → AMP + Palmitoyl-CoA (n-C16:0CoA) + Diphosphate | cytosol | 6.2.1.3 | WP_091968613.1 or WP_091971311.1 | -
Fatty acid  CoA ligase  hexadecenoate | ATP + CoA + Hexadecenoate (n-C16:1) → AMP + Hexadecenoyl-CoA (n-C16:1CoA) + Diphosphate | cytosol | - | WP_091968613.1 | -
Fatty acid  CoA ligase  octadecenoate | ATP + CoA + Octadecenoate (n-C18:1) → AMP + Octadecenoyl-CoA (n-C18:1CoA) + Diphosphate | cytosol | - | WP_091968613.1 | -

Genes: WP_091968613.1, WP_091971311.1